L-leucine biosynthesis in Aquirufa rosea

Class: Amino-acid biosynthesis. Proteins placed by automatic annotation (unreviewed entries).

Sub-pathway: L-leucine from 3-methyl-2-oxobutanoate
Step 2 of 4: 3-isopropylmalate dehydratase (EC 4.2.1.33). Genes: leuC (ESB04_00395, A0A4Q1C1U5), leuD (ESB04_00400, A0A4Q1C1Z9)
  (2R,3S)-3-isopropylmalate = (2S)-2-isopropylmalate [RHEA:32287]
Step 3 of 4: 3-isopropylmalate dehydrogenase (EC 1.1.1.85). Genes: leuB (ESB04_00410, A0A4Q1C239)
  (2R,3S)-3-isopropylmalate + NAD(+) = 4-methyl-2-oxopentanoate + CO2 + NADH [RHEA:32271]
Step 4 of 4: branched-chain-amino-acid transaminase (EC 2.6.1.42). Genes: ESB04_10665 (A0A4V1M5A7)
  L-isoleucine + 2-oxoglutarate = (S)-3-methyl-2-oxopentanoate + L-glutamate [RHEA:24801]
  L-valine + 2-oxoglutarate = 3-methyl-2-oxobutanoate + L-glutamate [RHEA:24813]
  L-leucine + 2-oxoglutarate = 4-methyl-2-oxopentanoate + L-glutamate [RHEA:18321]
